Protein lipoylation via exogenous pathway in Nannospalax galili

Class: Protein modification. Proteins placed by automatic annotation (unreviewed entries).

Sub-pathway: protein N(6)-(lipoyl)lysine from lipoate
Step 2 of 2: lipoyl amidotransferase (EC 2.3.1.200). Genes: Lipt1 (A0A8C6R3M8)
  N(6)-[(R)-lipoyl]-L-lysyl-[glycine-cleavage complex H protein] + L-lysyl-[lipoyl-carrier protein] = L-lysyl-[glycine-cleavage complex H protein] + N(6)-[(R)-lipoyl]-L-lysyl-[lipoyl-carrier protein] [RHEA:16413]
  (R)-lipoyl-5'-AMP + L-lysyl-[lipoyl-carrier protein] = N(6)-[(R)-lipoyl]-L-lysyl-[lipoyl-carrier protein] + AMP + 2 H(+) [RHEA:20473]
